Pathway: Fructose and mannose metabolism - Novosphingobium aromaticivorans
KEGG pathway nar00051
Organism: Novosphingobium aromaticivorans (Prokaryotes > Bacteria > Alphaproteobacteria > Novosphingobium)
The steps and any description are KEGG's general ones. This genome's genes are matched to them by orthology.
Class: Metabolism > Carbohydrate metabolism

GDP-Man biosynthesis, Fru-6P => GDP-Man (module M01000, complete in this genome)
1. D-Fructose 6-phosphate <=> D-Mannose 6-phosphate. D-Mannose 6-phosphate <=> D-Fructose 6-phosphate (R00772, EC 5.3.1.8). Catalysed by mannose-6-phosphate isomerase: Saro_0743.
2. D-Mannose 6-phosphate <=> D-Mannose 1-phosphate (R01818, EC 5.4.2.8). Catalysed by phosphomannomutase: Saro_3316, Saro_3790.
3. D-Mannose 1-phosphate => GDP-mannose. GTP + D-Mannose 1-phosphate <=> Diphosphate + GDP-mannose (R00885, EC 2.7.7.13). Catalysed by mannose-1-phosphate guanylyltransferase: Saro_0742.

Further reactions
D-Fructose => D-Fructose 6-phosphate. ATP + D-Fructose <=> ADP + D-Fructose 6-phosphate (R00760, EC 2.7.1.4). Catalysed by fructokinase: Saro_1885.
D-Fructose 1,6-bisphosphate => D-Fructose 6-phosphate. D-Fructose 1,6-bisphosphate + H2O <=> D-Fructose 6-phosphate + Orthophosphate (R00762, EC 3.1.3.11). Catalysed by fructose-1,6-bisphosphatase II / sedoheptulose-1,7-bisphosphatase: Saro_0021.
D-Fructose 1,6-bisphosphate <=> D-Glyceraldehyde 3-phosphate. D-Fructose 1,6-bisphosphate <=> Glycerone phosphate + D-Glyceraldehyde 3-phosphate (R01068, EC 4.1.2.13). Catalysed by fructose-bisphosphate aldolase, class I: Saro_1964.
D-Glyceraldehyde 3-phosphate <=> Glycerone phosphate (R01015, EC 5.3.1.1). Catalysed by triosephosphate isomerase (TIM): Saro_2019.
D-Fructose 1-phosphate <=> Glycerone phosphate + D-Glyceraldehyde (R02568, EC 4.1.2.13). Catalysed by fructose-bisphosphate aldolase, class I: Saro_1964.
D-Mannose => D-Mannose 6-phosphate. Protein N(pi)-phospho-L-histidine + D-Mannose <=> Protein histidine + D-Mannose 6-phosphate (R02630, EC 2.7.1.191). Catalysed by mannose PTS system EIIA component: Saro_2903.
GDP-mannose => GDP-D-mannuronate. GDP-mannose + H2O + 2 NAD+ <=> GDP-D-mannuronate + 2 NADH + 2 H+ (R00880, EC 1.1.1.132). Catalysed by GDP-mannose 6-dehydrogenase: Saro_3220.
Fructan => D-Fructose. Fructan(n+1) + H2O <=> D-Fructose + Fructan(n) (R00879, EC 3.2.1.80). Catalysed by fructan beta-fructosidase: Saro_1884.
L-Rhamnose <=> L-Rhamnulose (R02437, EC 5.3.1.14). Catalysed by L-rhamnose isomerase / sugar isomerase: Saro_1726.
D-Sorbitol <=> D-Fructose. D-Sorbitol + NAD+ <=> D-Fructose + NADH + H+ (R00875, EC 1.1.1.14). Catalysed by L-iditol 2-dehydrogenase: Saro_3643.
alpha-D-Glucose <=> D-Fructose (R00878, EC 5.3.1.5). Catalysed by xylose isomerase: Saro_0757.
D-Allose 6-phosphate <=> D-Allulose 6-phosphate (R09030, EC 5.3.1.6). Catalysed by ribose 5-phosphate isomerase B: Saro_2239.
L-Fucose => L-Fucono-1,5-lactone. L-Fucose + NAD+ <=> L-Fucono-1,5-lactone + NADH + H+ (R08926, EC 1.1.1.122). Catalysed by D-threo-aldose 1-dehydrogenase: Saro_2433.
L-Fucono-1,5-lactone => L-Fuconate. L-Fucono-1,5-lactone + H2O <=> L-Fuconate (R10689, EC 3.1.1.120). Catalysed by L-fucono-1,5-lactonase: Saro_2432.
2-Dehydro-3-deoxy-L-fuconate => 2,4-Diketo-3-deoxy-L-fuconate. 2-Dehydro-3-deoxy-L-fuconate + NAD+ <=> 2,4-Diketo-3-deoxy-L-fuconate + NADH + H+ (R10690, EC 1.1.1.434). Catalysed by 2-dehydro-3-deoxy-L-fuconate 4-dehydrogenase: Saro_2429.

Modules complete in this genome
GDP-Man biosynthesis, Fru-6P => GDP-Man (M01000)
